Transcription factor AP-1 (Jun, UniProt P05627)

Organism: Mus musculus

Reactions it takes part in:
Transcription factor AP-1 => Transcription factor AP-1 + Phosphate; catalysed by Mitogen-activated protein kinase 8

Regulation:
Mitogen-activated protein kinase 8 activates (+) Transcription factor AP-1
[Phosphate:Mitogen-activated protein kinase 8] activates (+) [Phosphate:Transcription factor AP-1]
[Phosphate:Transcription factor AP-1] activates (+) Lutropin subunit beta
[Phosphate:Transcription factor AP-1] activates (+) Glycoprotein hormones alpha chain
[Phosphate:Transcription factor AP-1] activates (+) Follitropin subunit beta
D4-GDI activates (+) Transcription factor AP-1
Mitogen-activated protein kinase 8 with Phosphate activates (+) Transcription factor AP-1
Mitogen-activated protein kinase 8 activates (+) [Transcription factor AP-1:Proto-oncogene c-Fos]

Function:
Transcription factor that recognizes and binds to the enhancer heptamer motif 5'-TGA[CG]TCA-3'. Promotes activity of NR5A1 when phosphorylated by HIPK3 leading to increased steroidogenic gene expression upon cAMP signaling pathway stimulation. Involved in activated KRAS-mediated transcriptional activation of USP28 in colorectal cancer (CRC) cells. Binds to the USP28 promoter in colorectal cancer (CRC) cells (By similarity).